Tetrahydrofolate interconversion in Amedibacillus dolichus

Class: One-carbon metabolism. Proteins placed by automatic annotation (unreviewed entries).

Member: formate--tetrahydrofolate ligase (EC 6.3.4.3). Genes: fhs (DWZ83_08680, A0A415P5S1)
  (6S)-5,6,7,8-tetrahydrofolate + formate + ATP = (6R)-10-formyltetrahydrofolate + ADP + phosphate [RHEA:20221]
Member: methylenetetrahydrofolate dehydrogenase (NADP(+)) (EC 1.5.1.5); methenyltetrahydrofolate cyclohydrolase (EC 3.5.4.9). Genes: folD (DWZ83_08365, A0A415P6L6)
  (6R)-5,10-methylene-5,6,7,8-tetrahydrofolate + NADP(+) = (6R)-5,10-methenyltetrahydrofolate + NADPH [RHEA:22812]
  (6R)-5,10-methenyltetrahydrofolate + H2O = (6R)-10-formyltetrahydrofolate + H(+) [RHEA:23700]
